A KEGG organism pathway
Organism: Corynebacterium axilliensis (Prokaryotes > Bacteria > Actinomycetota > Corynebacterium)
Genes are placed on KEGG's reference pathway by orthology. The organism may not use every step.
Only part of this genome's gene assignments is listed here.

[Reactions]
(2S,4S)-4-Hydroxy-2,3,4,5-tetrahydrodipicolinate => 2,3,4,5-Tetrahydrodipicolinate. 2,3,4,5-Tetrahydrodipicolinate + NAD+ + H2O <=> (2S,4S)-4-Hydroxy-2,3,4,5-tetrahydrodipicolinate + NADH + H+ (R04198, EC 1.17.1.8). Catalysed by 4-hydroxy-tetrahydrodipicolinate reductase: dapB (ACKFR8_03995).
(2S,4S)-4-Hydroxy-2,3,4,5-tetrahydrodipicolinate => 2,3,4,5-Tetrahydrodipicolinate. 2,3,4,5-Tetrahydrodipicolinate + NADP+ + H2O <=> (2S,4S)-4-Hydroxy-2,3,4,5-tetrahydrodipicolinate + NADPH + H+ (R04199, EC 1.17.1.8). Catalysed by 4-hydroxy-tetrahydrodipicolinate reductase: dapB.
2,3,4,5-Tetrahydrodipicolinate => N-Succinyl-2-L-amino-6-oxoheptanedioate. Succinyl-CoA + 2,3,4,5-Tetrahydrodipicolinate + H2O <=> CoA + N-Succinyl-2-L-amino-6-oxoheptanedioate (R04365, EC 2.3.1.117). Catalysed by 2,3,4,5-tetrahydropyridine-2,6-dicarboxylate N-succinyltransferase: dapD (ACKFR8_01245).

This pathway is Lysine biosynthesis - Corynebacterium axilliensis.
KEGG pathway caxi00300
Class: Metabolism > Amino acid metabolism
